Organism: Paenalcaligenes hominis microbial, genome GCF_002005365.1 (Betaproteobacteria); 8 of 18 orthologous groups of one pathway present.

- Pgi, Glucose-6-phosphate isomerase (COG0166; EC 5.3.1.9): PAEH1_RS09270 (WP_077734283.1, 518 aa)
- RbsK, 6-phosphofructokinase, ribokinase family (COG0524; EC 2.7.1.11): PAEH1_RS06590 (WP_077733874.1, 313 aa)
- Fba, Fructose bisphosphate aldolase, class II (COG0191; EC 4.1.2.13): PAEH1_RS11230 (WP_077734624.1, 354 aa)
- TpiA, Triosephosphate isomerase (COG0149; EC 5.3.1.1): PAEH1_RS05395 (WP_077733707.1, 246 aa)
- GapA, Glyceraldehyde-3-phosphate dehydrogenase (COG0057; EC 1.2.1.12): PAEH1_RS01880 (WP_077734939.1, 343 aa), PAEH1_RS11205 (WP_077734613.1, 338 aa)
- Pgk, 3-phosphoglycerate kinase (COG0126; EC 2.7.2.3): PAEH1_RS11210 (WP_077734615.1, 398 aa)
- GpmA, Phosphoglycerate mutase, BPG-dependent (COG0588; EC 5.4.2.11): PAEH1_RS07030 (WP_077733940.1, 248 aa)
- Eno, Enolase (COG0148; EC 4.2.1.11): PAEH1_RS04925 (WP_077733632.1, 428 aa)
Not found in this genome: Glk (COG0837), Hxk (COG5026), OxdD (COG2140), PfkA (COG0205), Pfk2 (COG4809), Fba1 (COG3588), FbaB (COG1830), GpmI (COG0696), ApgM (COG3635), PykF (COG0469)

Pathway or system: Glycolysis.
